Nucleotide excision repair - Xanthomonas euroxanthea
KEGG pathway xeu03420
Organism: Xanthomonas euroxanthea (Prokaryotes > Bacteria > other Gammaproteobacteria > Xanthomonas)
The steps and any description are KEGG's general ones. This genome's genes are matched to them by orthology.
Only part of this genome's gene assignments is listed here.
Class: Genetic Information Processing > Replication and repair

Genes:
* ligA (XSP_001687): DNA ligase (NAD+) [K01972; EC 6.5.1.2]
* polA (XSP_003889): DNA polymerase I [K02335; EC 2.7.7.7]
* uvrD (XSP_003896): ATP-dependent DNA helicase UvrD/PcrA/SRS2 [K03657; EC 5.6.2.4]
* XSP_001199: excinuclease ABC subunit UvrA [K03701]
* uvrB (XSP_002597): excinuclease ABC subunit B [K03702]
* uvrC (XSP_002232): excinuclease ABC subunit C [K03703]
* mfd (XSP_002795): transcription-repair coupling factor (superfamily II helicase) [K03723; EC 5.6.2.4]
